N(7)-methylguanine-tRNA biosynthesis in Caenorhabditis nigoni

Class: tRNA modification. Proteins placed by automatic annotation (unreviewed entries).

Member: tRNA (guanine(46)-N(7))-methyltransferase (EC 2.1.1.33). Genes: Cni-W02B12.10 (B9Z55_005888, A0A2G5V2S5)
  guanosine(46) in tRNA + S-adenosyl-L-methionine = N(7)-methylguanosine(46) in tRNA + S-adenosyl-L-homocysteine [RHEA:42708]
Other members. Genes: Cni-Y102E9.2 (B9Z55_010269, A0A2G5UF42)
